# Platinum drug resistance - Myotis lucifugus (little brown bat)
KEGG pathway mlf01524
Organism: Myotis lucifugus (little brown bat) (Eukaryotes > Animals > Mammals > Chiroptera)
The steps and any description are KEGG's general ones. This genome's genes are matched to them by orthology.
Class: Human Diseases > Drug resistance: antineoplastic

Platinum-based drugs cisplatin, carboplatin and oxaliplatin are widely used in the therapy of solid malignancies, including testicular, ovarian, head and neck, colorectal, bladder and lung cancers. The mechanism of action of Platinum-based drugs involves covalent binding to purine DNA bases, which primarily leads to cellular apoptosis. Their clinical success is, however, limited due to severe side effects and intrinsic or acquired resistance to the treatment. Platinum resistance could arise from decreased drug influx, increased drug efflux, intracellular detoxification by glutathione, etc., decreased binding (e.g., due to high intracellular pH), increased DNA repair, decreased mismatch repair, defective apoptosis, and altered oncogene expression.

Interactions and regulation (reference wiring, genes placed by orthology)
  102419422 [CDKN2A] inhibits MDM2.
  MDM2 inhibits TP53.
  TP53 induces expression of FAS, BAX, BAK1, PMAIP1 and BBC3 (this link is lost in the disease state).
  FASLG activates FAS.
  FAS activates FADD.
  FADD activates CASP8.
  CASP8 activates CASP3 and BID.
  CASP8 activates ATM and TP53 by phosphorylation.
  ATM activates TP53 by phosphorylation.
  ERBB2 activates PIK3CD group (PIK3CD, PIK3CA, PIK3CB, PIK3R3, PIK3R1, PIK3R2, 102419324 [PIK3R1_2_3], 102441522 [PIK3R1_2_3]).
  ERBB2 indirectly activates MAPK1/MAPK3.
  PIK3CD group activates PDPK1.
  PDPK1 activates AKT3/AKT2/102443279 [AKT].
  AKT3/AKT2/102443279 [AKT] activates CDKN1A by phosphorylation.
  AKT3/AKT2/102443279 [AKT] inhibits BAD and CASP9 by phosphorylation.
  AKT3/AKT2/102443279 [AKT] indirectly activates BIRC3 group (BIRC3, BIRC2, XIAP, BIRC5, 102427260 [BIRC5]).
  BIRC3 group inhibits CASP3 and CASP9.
  CASP9 activates CASP3.
  CDKN1A inhibits CASP3 and MAP3K5.
  BAD inhibits BCL2L1 and BCL2.
  BCL2 inhibits BAX and BAK1.
  BCL2L1 inhibits BAX and BAK1.
  MAPK1/MAPK3 inhibits BAD by phosphorylation.
  102419640 [CYC] group (102419640 [CYC], 102420929 [CYC], 102421025 [CYC], 102422013 [CYC], 102424392 [CYC], 102436841 [CYC]) binds APAF1.
  The complex of APAF1 + 102419640 [CYC] group activates CASP9.
  PMAIP1 inhibits BCL2L1 and BCL2.
  BBC3 inhibits BCL2L1 and BCL2.

Genes
  MGST2 (102421114): microsomal glutathione S-transferase 2 isoform X1 [K00799; EC 2.5.1.18]
  GSTO1 (102424420): glutathione S-transferase omega-1 isoform X1 [K00799; EC 2.5.1.18]
  102424733: LOW QUALITY PROTEIN: glutathione S-transferase omega-2 [K00799; EC 2.5.1.18]
  MGST3 (102427201): microsomal glutathione S-transferase 3 [K00799; EC 2.5.1.18]
  GSTM3 (102429409): glutathione S-transferase Mu 3 [K00799; EC 2.5.1.18]
  102430222: glutathione S-transferase Mu 1 isoform X4 [K00799; EC 2.5.1.18]
  102430427: glutathione S-transferase A2 [K00799; EC 2.5.1.18]
  102430748: glutathione S-transferase A4 [K00799; EC 2.5.1.18]
  102431070: glutathione S-transferase A4 [K00799; EC 2.5.1.18]
  102431879: glutathione S-transferase theta-3-like [K00799; EC 2.5.1.18]
  102432189: glutathione S-transferase theta-1 isoform X3 [K00799; EC 2.5.1.18]
  102432511: glutathione S-transferase theta-4-like [K00799; EC 2.5.1.18]
  102432817: glutathione S-transferase theta-2B-like [K00799; EC 2.5.1.18]
  102438019: glutathione S-transferase A1 [K00799; EC 2.5.1.18]
  MGST1 (102441472): microsomal glutathione S-transferase 1 [K00799; EC 2.5.1.18]
  102441519: glutathione S-transferase A1-like [K00799; EC 2.5.1.18]
  106695855: glutathione S-transferase A2-like [K00799; EC 2.5.1.18]
  PIK3CD (102422649): LOW QUALITY PROTEIN: phosphatidylinositol 4,5-bisphosphate 3-kinase catalytic subunit delta isoform [K00922; EC 2.7.1.153]
  PIK3CA (102433534): phosphatidylinositol 4,5-bisphosphate 3-kinase catalytic subunit alpha isoform isoform X1 [K00922; EC 2.7.1.153]
  PIK3CB (102441064): phosphatidylinositol 4,5-bisphosphate 3-kinase catalytic subunit beta isoform isoform X1 [K00922; EC 2.7.1.153]
  APAF1 (102435183): apoptotic protease-activating factor 1 [K02084]
  BAD (102437980): bcl2-associated agonist of cell death [K02158]
  BAX (102417074): apoptosis regulator BAX [K02159]
  BCL2 (102432611): LOW QUALITY PROTEIN: apoptosis regulator Bcl-2 [K02161]
  CASP3 (102438419): caspase-3 isoform X3 [K02187; EC 3.4.22.56]
  REV3L (102421525): DNA polymerase zeta catalytic subunit isoform X1 [K02350; EC 2.7.7.7]
  FADD (111824600): FAS-associated death domain protein [K02373]
  102419324: LOW QUALITY PROTEIN: phosphatidylinositol 3-kinase regulatory subunit beta-like [K02649]
  PIK3R3 (102426106): phosphatidylinositol 3-kinase regulatory subunit gamma [K02649]
  PIK3R1 (102427890): phosphatidylinositol 3-kinase regulatory subunit alpha isoform X2 [K02649]
  PIK3R2 (102429230): phosphatidylinositol 3-kinase regulatory subunit beta [K02649]
  102441522: LOW QUALITY PROTEIN: phosphatidylinositol 3-kinase regulatory subunit beta-like [K02649]
  TOP2A (102429332): DNA topoisomerase 2-alpha [K03164; EC 5.6.2.2]
  TOP2B (102435508): DNA topoisomerase 2-beta [K03164; EC 5.6.2.2]
  POLH (102424856): DNA polymerase eta isoform X1 [K03509; EC 2.7.7.7]
  MAPK1 (102417755): mitogen-activated protein kinase 1 [K04371; EC 2.7.11.24]
  MAPK3 (102422236): mitogen-activated protein kinase 3 [K04371; EC 2.7.11.24]
  FASLG (102439228): tumor necrosis factor ligand superfamily member 6 [K04389]
  FAS (102433075): tumor necrosis factor receptor superfamily member 6 [K04390]
  CASP8 (102439369): LOW QUALITY PROTEIN: caspase-8 [K04398; EC 3.4.22.61]
  CASP9 (102428235): caspase-9 isoform X2 [K04399; EC 3.4.22.62]
  MAP3K5 (102439932): LOW QUALITY PROTEIN: mitogen-activated protein kinase kinase kinase 5 [K04426; EC 2.7.11.25]
  TP53 (102431418): cellular tumor antigen p53 isoform X2 [K04451]
  AKT3 (102439923): RAC-gamma serine/threonine-protein kinase isoform X1 [K04456; EC 2.7.11.1]
  AKT2 (102443221): RAC-beta serine/threonine-protein kinase [K04456; EC 2.7.11.1]
  102443279: leukocyte immunoglobulin-like receptor subfamily A member 6 [K04456; EC 2.7.11.1]
  BCL2L1 (102443091): bcl-2-like protein 1 [K04570]
  XIAP (102436922): E3 ubiquitin-protein ligase XIAP [K04725; EC 2.3.2.27]
  BID (102423950): BH3-interacting domain death agonist isoform X2 [K04726]
  ATM (102440135): serine-protein kinase ATM isoform X1 [K04728; EC 2.7.11.1]
  ERBB2 (102427788): receptor tyrosine-protein kinase erbB-2 [K05083; EC 2.7.10.1]
  ABCC2 (102420653): canalicular multispecific organic anion transporter 1 [K05666]
  PDPK1 (102431196): LOW QUALITY PROTEIN: 3-phosphoinositide-dependent protein kinase 1 [K06276; EC 2.7.11.1]
  102419422: cyclin-dependent kinase inhibitor 2A [K06621]
  CDKN1A (102439094): cyclin-dependent kinase inhibitor 1 isoform X2 [K06625]
  MDM2 (102416898): E3 ubiquitin-protein ligase Mdm2 isoform X1 [K06643; EC 2.3.2.27]
  102427260: baculoviral IAP repeat-containing protein 5-like [K08731]
  BIRC5 (102439527): baculoviral IAP repeat-containing protein 5 [K08731]
  MLH1 (102431806): DNA mismatch repair protein Mlh1 isoform X1 [K08734]
  MSH2 (102430470): LOW QUALITY PROTEIN: DNA mismatch repair protein Msh2 [K08735]
  MSH3 (102421502): DNA mismatch repair protein Msh3 [K08736]
  MSH6 (102429143): DNA mismatch repair protein Msh6 isoform X2 [K08737]
  102419640: cytochrome c [K08738]
  102420929: cytochrome c [K08738]
  102421025: cytochrome c [K08738]
  102422013: cytochrome c [K08738]
  102424392: cytochrome c [K08738]
  102436841: cytochrome c [K08738]
  PMAIP1 (102427214): phorbol-12-myristate-13-acetate-induced protein 1 [K10131]
  BBC3 (102430812): bcl-2-binding component 3 [K10132]
  BRCA1 (102434930): breast cancer type 1 susceptibility protein isoform X1 [K10605; EC 2.3.2.27]
  XPA (102437000): DNA-repair protein complementing XP-A cells [K10847]
  ERCC1 (102429681): DNA excision repair protein ERCC-1 [K10849]
  BAK1 (102437326): LOW QUALITY PROTEIN: bcl-2 homologous antagonist/killer [K14021]
  SLC31A1 (102436962): solute carrier family 31 (copper transporter), member 1 [K14686]
  BIRC3 (102424316): baculoviral IAP repeat-containing protein 3 [K16060]
  BIRC2 (102424628): baculoviral IAP repeat-containing protein 2 isoform X1 [K16060]
  ATP7A (102418924): copper-transporting ATPase 1 [K17686; EC 7.2.2.8]
  ATP7B (102421128): copper-transporting ATPase 2 [K17686; EC 7.2.2.8]
  GSTP1 (102426861): glutathione S-transferase P isoform X1 [K23790; EC 2.5.1.18]
